Glycolysis in Nitratireductor aquibiodomus

Class: Carbohydrate degradation. Proteins placed by automatic annotation (unreviewed entries).

Sub-pathway: D-glyceraldehyde 3-phosphate and glycerone phosphate from D-glucose
Step 2 of 4: glucose-6-phosphate isomerase (EC 5.3.1.9). Genes: pgi (SAMN05216452_2576, A0A1H4L2B5)
  alpha-D-glucose 6-phosphate = beta-D-fructose 6-phosphate [RHEA:11816]
Step 3 of 4: diphosphate--fructose-6-phosphate 1-phosphotransferase (EC 2.7.1.90). Genes: SAMN05216452_1918 (A0A1H4K436)
  beta-D-fructose 6-phosphate + diphosphate = beta-D-fructose 1,6-bisphosphate + phosphate + H(+) [RHEA:13613]
Step 4 of 4: fructose-bisphosphate aldolase (EC 4.1.2.13). Genes: SAMN05216452_2130 (A0A1H4KBT6)
  beta-D-fructose 1,6-bisphosphate = D-glyceraldehyde 3-phosphate + dihydroxyacetone phosphate [RHEA:14729]

Sub-pathway: D-glyceraldehyde 3-phosphate from glycerone phosphate
Step 1 of 1: triose-phosphate isomerase (EC 5.3.1.1). Genes: tpiA (SAMN05216452_0346, A0A1H4IQ44)
  D-glyceraldehyde 3-phosphate = dihydroxyacetone phosphate [RHEA:18585]

Sub-pathway: pyruvate from D-glyceraldehyde 3-phosphate
Step 2 of 5: phosphoglycerate kinase (EC 2.7.2.3). Genes: pgk (SAMN05216452_2129, A0A1H4KDH6)
  (2R)-3-phosphoglycerate + ATP = (2R)-3-phospho-glyceroyl phosphate + ADP [RHEA:14801]
Step 3 of 5: phosphoglycerate mutase (2,3-diphosphoglycerate-dependent) (EC 5.4.2.11); phosphoglycerate mutase (2,3-diphosphoglycerate-independent) (EC 5.4.2.12). Genes: gpmA (SAMN05216452_2399, A0A1H4KRQ4)
  (2R)-2-phosphoglycerate = (2R)-3-phosphoglycerate [RHEA:15901]
Step 4 of 5: phosphopyruvate hydratase (EC 4.2.1.11). Genes: eno (SAMN05216452_0351, A0A1H4IRU9)
  (2R)-2-phosphoglycerate = phosphoenolpyruvate + H2O [RHEA:10164]
Step 5 of 5: pyruvate kinase (EC 2.7.1.40). Genes: SAMN05216452_2152 (A0A1H4KCS9)
  pyruvate + ATP = phosphoenolpyruvate + ADP + H(+) [RHEA:18157]
